Organism: Citrus sinensis
Source: SweetorangeCyc enzyme list, placed on PMN pathways by enzyme name (computationally predicted pathway/genome database)

Reaction steps:
1. (2E,6E)-farnesyl diphosphate + 3-methylbut-3-en-1-yl diphosphate => geranylgeranyl diphosphate + diphosphate (EC 2.5.1.29)
   enzyme: geranylgeranyl diphosphate synthase, encoded by ORANGE1.1G037594M.G, ORANGE1.1G047640M.G, ORANGE1.1G038854M.G, ORANGE1.1G014627M.G, ORANGE1.1G020845M.G, ORANGE1.1G021668M.G, ORANGE1.1G024239M.G, ORANGE1.1G037716M.G, ORANGE1.1G038404M.G, ORANGE1.1G042175M.G, ORANGE1.1G019903M.G

Genes (11): ORANGE1.1G037594M.G, ORANGE1.1G047640M.G, ORANGE1.1G038854M.G, ORANGE1.1G014627M.G, ORANGE1.1G020845M.G, ORANGE1.1G021668M.G, ORANGE1.1G024239M.G, ORANGE1.1G037716M.G, ORANGE1.1G038404M.G, ORANGE1.1G042175M.G, ORANGE1.1G019903M.G

The pathway described above is: geranylgeranyl diphosphate biosynthesis

Identifier: PWY-5120
Synonyms: GGPP biosynthesis
Pathway class: Geranylgeranyl Diphosphate Biosynthesis
Part of: superpathway of phylloquinol biosynthesis; superpathway of geranylgeranyldiphosphate biosynthesis I (via mevalonate); superpathway of geranylgeranyl diphosphate biosynthesis II (via MEP)
Linked pathways: (2E,6E)-farnesyl diphosphate -> trans, trans-farnesyl diphosphate biosynthesis
Evidence in the reference record: computational

Summary (from the reference record of this pathway):
General Information: Geranylgeranyl pyrophosphate (GGPP) is a crucial compound involved in the biosynthesis of a variety of terpenoids including chlorophylls, carotenoids, tocopherols, plastoquinones, and the plant hormones gibberellin and abscisic acid [PMID 12427975]. Moreover, GGPP is also used in posttranslational modifications of proteins (geranylgeranylation) which is important for membrane adhesion as well as the function of some proteins [PMID 11500541, 16183844]. In plants, GGPP is synthesized in two compartments at least: the cytosol and plastids. In both these compartments the formation of GGPP from isopentenyl pyrophosphate (IPP) and dimethylallyl pyrophosphate (DMAPP) is achieved through the same sequence of reactions, but the origin of the IPP and DMAPP differs. In the plastid, these compounds come from the methylerythritol phosphate pathway I whereas in the cytosol, they come from the mevalonate pathway I. The metabolic fate of GGPP also differs in the two compartments. Cytosolic GGPP is primarily used for protein geranylgeranylation whereas plastidic GGPP is used as an input into many important metabolic pathways [PMID 12427975].
